Protoheme biosynthesis in Echinicola strongylocentroti

Class: Porphyrin-containing compound metabolism. Proteins placed by automatic annotation (unreviewed entries).

Sub-pathway: protoheme from protoporphyrin-IX
Step 1 of 1: protoporphyrin ferrochelatase (EC 4.98.1.1); coproporphyrin ferrochelatase (EC 4.99.1.9). Genes: hemH (DN752_09575, A0A2Z4II32)
  heme b + 2 H(+) = protoporphyrin IX + Fe(2+) [RHEA:22584]
  Fe-coproporphyrin III + 2 H(+) = coproporphyrin III + Fe(2+) [RHEA:49572]
